L-isoleucine biosynthesis in Micromonospora palomenae

Class: Amino-acid biosynthesis. Proteins placed by automatic annotation (unreviewed entries).

Sub-pathway: 2-oxobutanoate from pyruvate
Step 1 of 3: (R)-citramalate synthase (EC 2.3.3.21). Genes: FHX75_15188 (A0A561VHK2)
  pyruvate + acetyl-CoA + H2O = (3R)-citramalate + CoA + H(+) [RHEA:19045]

Sub-pathway: L-isoleucine from 2-oxobutanoate
Step 1 of 4: acetolactate synthase (EC 2.2.1.6). Genes: FHX75_15175 (A0A561VHI2), FHX75_15176 (A0A561VHL1)
  2 pyruvate + H(+) = (2S)-2-acetolactate + CO2 [RHEA:25249]
Step 2 of 4: ketol-acid reductoisomerase (NADP(+)) (EC 1.1.1.86); ketol-acid reductoisomerase [NAD(P)(+)] (EC 1.1.1.383). Genes: ilvC (FHX75_15177, A0A561VHJ5)
  (2R)-2,3-dihydroxy-3-methylbutanoate + NADP(+) = (2S)-2-acetolactate + NADPH + H(+) [RHEA:22068]
  (2R,3R)-2,3-dihydroxy-3-methylpentanoate + NADP(+) = (S)-2-ethyl-2-hydroxy-3-oxobutanoate + NADPH + H(+) [RHEA:13493]
Step 3 of 4: dihydroxy-acid dehydratase (EC 4.2.1.9). Genes: ilvD (FHX75_15173, A0A561VHP8)
  (2R,3R)-2,3-dihydroxy-3-methylpentanoate = (S)-3-methyl-2-oxopentanoate + H2O [RHEA:27694]
  (2R)-2,3-dihydroxy-3-methylbutanoate = 3-methyl-2-oxobutanoate + H2O [RHEA:24809]
Step 4 of 4: branched-chain-amino-acid transaminase (EC 2.6.1.42). Genes: FHX75_15183 (A0A561VHQ2)
  L-valine + 2-oxoglutarate = 3-methyl-2-oxobutanoate + L-glutamate [RHEA:24813]
  L-leucine + 2-oxoglutarate = 4-methyl-2-oxopentanoate + L-glutamate [RHEA:18321]
  L-isoleucine + 2-oxoglutarate = (S)-3-methyl-2-oxopentanoate + L-glutamate [RHEA:24801]
